A KEGG organism pathway
Organism: Oncorhynchus masou masou (cherry salmon) (Eukaryotes > Animals > Fishes > other Teleostei)
Projected from a reference pathway through KEGG orthologs, so not all of it need apply to this organism.

Genes:
  135505817: translation initiation factor 2 subunit 1 [K03237]
  135507942: translation initiation factor 2 subunit 1 [K03237]
  eif2s1a (135525619): eukaryotic translation initiation factor 2 subunit 1a [K03237]
  135514081: translation initiation factor eIF-2B subunit alpha [K03239]
  135548247: translation initiation factor eIF-2B subunit alpha [K03239]
  eif2b5 (135509121): translation initiation factor eIF-2B subunit epsilon [K03240]
  eif2b3 (135558696): translation initiation factor eIF-2B subunit gamma [K03241]
  135506243: translation initiation factor eIF-2B subunit delta [K03680]
  eif2b4 (135557989): translation initiation factor eIF-2B subunit delta [K03680]
  135506246: translation initiation factor eIF-2B subunit beta [K03754]
  135538354: translation initiation factor eIF-2B subunit beta [K03754]
  135557980: translation initiation factor eIF-2B subunit beta [K03754]
  135519344: 60 kDa heat shock protein, mitochondrial [K04077; EC 5.6.1.7]
  135547613: 60 kDa heat shock protein, mitochondrial-like [K04077; EC 5.6.1.7]
  135506122: heat shock protein HSP 90-beta-like [K04079]
  135557831: heat shock protein HSP 90-alpha 1 [K04079]
  atf4a (135534568): cyclic AMP-dependent transcription factor ATF-4 [K04374]
  135553929: cyclic AMP-dependent transcription factor ATF-4 [K04374]
  atf4b (135555864): cyclic AMP-dependent transcription factor ATF-4 [K04374]
  135542331: DNA damage-inducible transcript 3 protein-like [K04452]
  135518054: tumor necrosis factor receptor superfamily member 10B-like [K04722]
  135544662: tumor necrosis factor receptor superfamily member 10A-like [K04722]
  ppp1cab (135504751): protein phosphatase 1, catalytic subunit, alpha isozyme b [K06269; EC 3.1.3.16]
  135505787: serine/threonine-protein phosphatase PP1-beta catalytic subunit [K06269; EC 3.1.3.16]
  135510692: serine/threonine-protein phosphatase PP1-beta catalytic subunit-like [K06269; EC 3.1.3.16]
  135514215: serine/threonine-protein phosphatase PP1-gamma catalytic subunit A-like [K06269; EC 3.1.3.16]
  135516395: serine/threonine-protein phosphatase PP1-beta catalytic subunit-like [K06269; EC 3.1.3.16]
  135539925: serine/threonine-protein phosphatase PP1-gamma catalytic subunit A [K06269; EC 3.1.3.16]
  135554428: serine/threonine-protein phosphatase alpha-2 isoform-like [K06269; EC 3.1.3.16]
  135555338: serine/threonine-protein phosphatase alpha-2 isoform-like [K06269; EC 3.1.3.16]
  135557860: serine/threonine-protein phosphatase PP1-beta catalytic subunit-like [K06269; EC 3.1.3.16]
  mtor (135504502): serine/threonine-protein kinase mTOR isoform X1 [K07203; EC 2.7.11.1]
  135538943: regulatory-associated protein of mTOR-like isoform X1 [K07204]
  135507395: glutathione-specific gamma-glutamylcyclotransferase 1-like [K07232; EC 4.3.2.7]
  chac2 (135511843): (RefSeq) putative glutathione-specific gamma-glutamylcyclotransferase 2 isoform X1 [K07232; EC 4.3.2.7]
  135526967: glutathione-specific gamma-glutamylcyclotransferase 1-like [K07232; EC 4.3.2.7]
  chac1 (135557952): (RefSeq) glutathione-specific gamma-glutamylcyclotransferase 1 [K07232; EC 4.3.2.7]
  mlst8 (135523670): target of rapamycin complex subunit LST8 [K08266]
  135511159: DNA-damage-inducible transcript 4 [K08270]
  ddit4 (135537838): DNA-damage-inducible transcript 4 [K08270]
  lonp1 (135513263): (RefSeq) lon protease homolog, mitochondrial [K08675; EC 3.4.21.53]
  eif2ak3 (135525452): (RefSeq) LOW QUALITY PROTEIN: eukaryotic translation initiation factor 2-alpha kinase 3 [K08860; EC 2.7.11.1]
  135517970: endoplasmic reticulum chaperone BiP-like [K09490; EC 5.6.1.10]
  hspa5 (135544460): (RefSeq) endoplasmic reticulum chaperone BiP [K09490; EC 5.6.1.10]
  telo2 (135523918): telomere length regulation protein TEL2 homolog [K11137]
  135554416: uncharacterized protein LOC135554416 [K16184]
  135555351: uncharacterized protein LOC135555351 [K16184]
  135511957: eukaryotic translation initiation factor 2-alpha kinase 1-like isoform X1 [K16194; EC 2.7.11.1]
  eif2ak1 (135524923): (RefSeq) eukaryotic translation initiation factor 2-alpha kinase 1 [K16194; EC 2.7.11.1]
  eif2ak2 (135505282): interferon-induced, double-stranded RNA-activated protein kinase [K16195; EC 2.7.11.1]
  eif2ak4 (135508250): (RefSeq) eIF-2-alpha kinase GCN2 [K16196; EC 2.7.11.1]
  ppp1r15b (135556658): protein phosphatase 1 regulatory subunit 15B [K17558]
  135539818: tribbles homolog 2-like [K19518]
  135549743: growth factor receptor-bound protein 10-like isoform X1 [K20064]
  deptor (135521032): DEP domain-containing mTOR-interacting protein [K20402]
  si:dkeyp-97e7.9 (135529777): DEP domain-containing mTOR-interacting protein [K20402]
  135542138: DEP domain-containing mTOR-interacting protein [K20402]
  tti1 (135528194): (RefSeq) TELO2-interacting protein 1 homolog [K20403]
  fgf21 (135503731): (RefSeq) fibroblast growth factor 21 [K22429]
  chchd10 (135518279): coiled-coil-helix-coiled-coil-helix domain-containing protein 10 [K22759]
  oma1 (135556348): metalloendopeptidase OMA1, mitochondrial [K23010; EC 3.4.24.-]

This pathway is Integrated stress response (ISR) signaling pathway - Oncorhynchus masou masou (cherry salmon).
KEGG pathway omm04156
Class: Cellular Processes > Cell growth and death
